Organism: Panacibacter ginsenosidivorans Gsoil1550, genome GCF_007971225.1 (Bacteroidota); 8 of 8 orthologous groups of one pathway present.

- Zwf, Glucose-6-phosphate dehydrogenase (COG0364; EC 1.1.1.49): FRZ67_RS08780 (WP_147189193.1, 493 aa), FRZ67_RS10010 (WP_147189415.1, 508 aa)
  D-glucose 6-phosphate + NADP(+) = 6-phospho-D-glucono-1,5-lactone + NADPH + H(+)
- Pgl, 6-phosphogluconolactonase (COG0363; EC 3.1.1.31): FRZ67_RS00245 (WP_147187606.1, 249 aa), FRZ67_RS00755 (WP_147187701.1, 244 aa), FRZ67_RS05155 (WP_147188518.1, 634 aa), FRZ67_RS10005 (WP_147189414.1, 250 aa), FRZ67_RS18035 (WP_147191853.1, 309 aa)
  6-phospho-D-glucono-1,5-lactone + H2O = 6-phospho-D-gluconate + H(+)
- Gnd, 6-phosphogluconate dehydrogenase (COG0362; EC 1.1.1.44): FRZ67_RS10015 (WP_192903908.1, 474 aa)
  6-phospho-D-gluconate + NADP(+) = D-ribulose 5-phosphate + CO2 + NADPH
- Rpe, Ribulose-5-phosphate 3-epimerase (COG0036; EC 5.1.3.1): FRZ67_RS07805 (WP_147189010.1, 216 aa)
  D-ribulose 5-phosphate = D-xylulose 5-phosphate
- RpiA, Ribose 5-phosphate isomerase A (COG0120; EC 5.3.1.6): FRZ67_RS07370 (WP_147188926.1, 228 aa)
  aldehydo-D-ribose 5-phosphate = D-ribulose 5-phosphate
- RpiB, Ribose 5-phosphate isomerase B (COG0698; EC 5.3.1.6): FRZ67_RS09235 (WP_147189276.1, 151 aa)
  aldehydo-D-ribose 5-phosphate = D-ribulose 5-phosphate
- TktA, Transketolase (COG0021; EC 2.2.1.1): FRZ67_RS18200 (WP_147191912.1, 665 aa)
  D-sedoheptulose 7-phosphate + D-glyceraldehyde 3-phosphate = aldehydo-D-ribose 5-phosphate + D-xylulose 5-phosphate
- TalB, Transaldolase (COG0176; EC 2.2.1.2): FRZ67_RS04150 (WP_147188325.1, 217 aa)
  D-sedoheptulose 7-phosphate + D-glyceraldehyde 3-phosphate = D-erythrose 4-phosphate + beta-D-fructose 6-phosphate

Pathway or system: Pentose phosphate pathway.
